EMBL GEMs Stenotrophomonas panacihumi JCM 16536: Redox Metabolism
Organism: Stenotrophomonas panacihumi JCM 16536
4 reactions and 2 genes.
The model file names no subsystems; reactions are grouped by the subsystem or pathway that their identifiers have in BiGG, VMH, KEGG or MetaCyc, so a group may be only a fragment of its pathway.

1. MYCTR
   NADP+ + 2 Mycothiol (reduced) <=> H+ + NADPH + Mycothiol (oxidized - dimer)  (cytosol)

2. MYCTR2
   Oxidized glutathione + 2 Mycothiol (reduced) <=> 2 Reduced glutathione + Mycothiol (oxidized - dimer)  (cytosol)

3. Peroxidase (multiple substrates), EC 1.11.1.7
   Hydrogen peroxide + Methanol => Formaldehyde + 2 H2O  (cytosol)
   Genes: WP_057644283.1

4. Aldehyde dehydrogenase  formaldehyde  NAD, EC 1.2.1.46
   Formaldehyde + H2O + NAD+ => Formate + 2 H+ + NADH  (cytosol)
   Genes: WP_057647967.1